EMBL GEMs Gemmobacter aquatilis DSM 3857: Alanine and Aspartate Metabolism
Organism: Gemmobacter aquatilis DSM 3857
7 reactions and 11 genes.
The model file names no subsystems; reactions are grouped by the subsystem or pathway that their identifiers have in BiGG, VMH, KEGG or MetaCyc, so a group may be only a fragment of its pathway.

1. Alanine racemase, EC 5.1.1.1
   L-Alanine ⇌ D-Alanine  (cytosol)
   Genes: WP_091300735.1

2. D-Amino acid dehydrogenase, EC 1.4.99.1
   D-Alanine + Flavin adenine dinucleotide oxidized + H2O → Flavin adenine dinucleotide reduced + Ammonium + Pyruvate  (cytosol)
   Genes: WP_091297121.1

3. L-alanine transaminase, EC 2.6.1.2
   2-Oxoglutarate + L-Alanine ⇌ L-Glutamate + Pyruvate  (cytosol)
   Genes: WP_091301875.1

4. Aspartate transaminase, EC 2.6.1.1
   2-Oxoglutarate + L-Aspartate ⇌ L-Glutamate + Oxaloacetate  (cytosol)
   Genes: WP_091296299.1 or WP_091297757.1 or WP_091298516.1 or WP_091298898.1 or WP_091303328.1

5. L-asparaginase, EC 3.5.1.38
   L-Asparagine + H2O → L-Aspartate + Ammonium  (cytosol)
   Genes: WP_091300274.1

6. L-aspartate oxidase, EC 1.4.3.2
   L-Aspartate + H2O + O2 → Hydrogen peroxide + Ammonium + Oxaloacetate  (cytosol)
   Genes: WP_091297817.1

7. L-aspartase, EC 4.3.1.1
   L-Aspartate → Fumarate + Ammonium  (cytosol)
   Genes: WP_091295232.1

Genes: WP_091300735.1, WP_091301875.1, WP_091300274.1, WP_091297817.1, WP_091295232.1, WP_091296299.1, WP_091297757.1, WP_091298516.1, WP_091298898.1, WP_091303328.1, WP_091297121.1